One subsystem of EMBL GEMs Actinoalloteichus hoggarensis DSM 45943, a genome-scale metabolic model of Actinoalloteichus hoggarensis DSM 45943: 21 reactions and 32 genes.
The model file names no subsystems; reactions are grouped by the subsystem or pathway that their identifiers have in BiGG, VMH, KEGG or MetaCyc, so a group may be only a fragment of its pathway.

1. Alcohol dehydrogenase (ethanol, NADP), EC 1.1.1.1, 1.1.1.184, 1.1.1.2
   Ethanol + Nicotinamide adenine dinucleotide phosphate <=> Acetaldehyde + H+ + Nicotinamide adenine dinucleotide phosphate - reduced  (cytosol)
   Genes: WP_093941686.1 or WP_093943254.1

2. Enolase, EC 4.2.1.11
   D-Glycerate 2-phosphate <=> H2O + Phosphoenolpyruvate  (cytosol)
   Genes: WP_093940084.1

3. Pyruvate kinase, EC 2.7.1.40
   ADP + H+ + Phosphoenolpyruvate => ATP + Pyruvate  (cytosol)
   Genes: WP_093940511.1 or WP_093942548.1

4. Pyruvate dehydrogenase, EC 2.3.1.12
   Coenzyme A + Nicotinamide adenine dinucleotide + Pyruvate => Acetyl-CoA + CO2 + Nicotinamide adenine dinucleotide - reduced  (cytosol)
   Genes: WP_093940445.1 and WP_093943222.1 and WP_093943258.1

5. Glucose 6 phosphate isomerase, EC 5.3.1.9
   Beta D glucose 6 phosphate <=> D-Fructose 6-phosphate  (cytosol)
   Genes: WP_093941392.1

6. Phosphofructokinase, EC 2.7.1.11
   ATP + D-Fructose 6-phosphate => ADP + D-Fructose 1,6-bisphosphate + H+  (cytosol)
   Genes: WP_093942960.1 or (WP_093942392.1 and WP_093943184.1)

7. Fructose-bisphosphate aldolase, EC 4.1.2.13
   D-Fructose 1,6-bisphosphate <=> Dihydroxyacetone phosphate + Glyceraldehyde 3-phosphate  (cytosol)
   Genes: WP_093942391.1 or WP_093943911.1

8. Triose-phosphate isomerase, EC 5.3.1.1
   Dihydroxyacetone phosphate <=> Glyceraldehyde 3-phosphate  (cytosol)
   Genes: WP_093941385.1

9. Glyceraldehyde-3-phosphate dehydrogenase, EC 1.2.1.59
   Glyceraldehyde 3-phosphate + Nicotinamide adenine dinucleotide + Phosphate <=> 3-Phospho-D-glyceroyl phosphate + H+ + Nicotinamide adenine dinucleotide - reduced  (cytosol)
   Genes: WP_093941383.1

10. Phosphoglycerate kinase, EC 2.7.2.3
   3-Phospho-D-glycerate + ATP <=> 3-Phospho-D-glyceroyl phosphate + ADP  (cytosol)
   Genes: WP_093941384.1

11. Fructose-bisphosphatase, EC 3.1.3.11
   D-Fructose 1,6-bisphosphate + H2O => D-Fructose 6-phosphate + Phosphate  (cytosol)
   Genes: WP_093940143.1 or WP_093943474.1

12. Glucose-6-phosphate isomerase, EC 5.3.1.9
   D-Glucose 6-phosphate <=> D-Fructose 6-phosphate  (cytosol)
   Genes: WP_093941392.1

13. Glycine-cleavage complex, EC 1.8.1.4
   Nicotinamide adenine dinucleotide + Dihydrolipolprotein => H+ + Nicotinamide adenine dinucleotide - reduced + Lipoylprotein  (cytosol)
   Genes: WP_093943503.1 and WP_093944743.1

14. Hexokinase (D-glucose:ATP), EC 2.7.1.2
   ATP + D-Glucose => ADP + D-Glucose 6-phosphate + H+  (cytosol)
   Genes: WP_093943189.1 or WP_093943540.1 or WP_093944280.1

15. PEPCK re, EC 4.1.1.32
   GTP + Oxaloacetate => CO2 + GDP + Phosphoenolpyruvate  (cytosol)
   Genes: WP_093943931.1

16. Phosphoglycerate mutase, EC 5.4.2.12
   D-Glycerate 2-phosphate <=> 3-Phospho-D-glycerate  (cytosol)
   Genes: WP_093939869.1 or WP_093940743.1 or WP_093941804.1

17. 1,4-alpha-glucan branching enzyme (glycogen -> bglycogen), EC 2.4.1.18
   Glycogen => Branching glycogen  (cytosol)
   Genes: WP_093944237.1

18. Glycogen debranching enzyme (bglycogen -> glycogen), EC 2.4.1.18
   Branching glycogen => Glycogen  (cytosol)
   Genes: WP_093942536.1

19. Glycogen phosphorylase
   Glycogen + Phosphate => D-Glucose 1-phosphate  (cytosol)
   Genes: WP_093940470.1 or WP_093944237.1

20. Glucose-1-phosphate adenylyltransferase, EC 2.7.7.27
   ATP + D-Glucose 1-phosphate + H+ => ADPglucose + Diphosphate  (cytosol)
   Genes: WP_093944154.1

21. Glycogen synthase (ADPGlc), EC 2.4.1.21
   ADPglucose => ADP + Glycogen + H+  (cytosol)

Subsystem: Glycolysis / Gluconeogenesis